Organism: Crateriforma conspicua. Proteins placed by automatic annotation (unreviewed entries).

Other members. Genes: Pan14r_09890 (A0A5C5Y5L1)

Pathway: (R,R)-butane-2,3-diol biosynthesis (polyol metabolism) in Crateriforma conspicua.
